Pathway: Pyrimidine metabolism - Vallitalea pronyensis
KEGG pathway vpy00240
Organism: Vallitalea pronyensis (Prokaryotes > Bacteria > Clostridia > Vallitalea)
Genes are placed on KEGG's reference pathway by orthology. The organism may not use every step.
Class: Metabolism > Nucleotide metabolism

[De novo pyrimidine biosynthesis, glutamine (+ PRPP) => UMP (module M00051, complete in this genome)]
1) L-Glutamine => Carbamoyl phosphate. 2 ATP + L-Glutamine + HCO3- + H2O <=> 2 ADP + Orthophosphate + L-Glutamate + Carbamoyl phosphate (R00575, EC 6.3.5.5). Catalysed by carbamoyl-phosphate synthase large subunit: carB (HZI73_06310), HZI73_06390, carB (HZI73_17205); carbamoyl-phosphate synthase small subunit: carA (HZI73_06305), carA (HZI73_17210).
2) Carbamoyl phosphate => N-Carbamoyl-L-aspartate. Carbamoyl phosphate + L-Aspartate <=> Orthophosphate + N-Carbamoyl-L-aspartate (R01397, EC 2.1.3.2). Catalysed by aspartate carbamoyltransferase catalytic subunit: HZI73_14380, pyrB (HZI73_24125); aspartate carbamoyltransferase regulatory subunit: HZI73_24130.
3) N-Carbamoyl-L-aspartate <=> (S)-Dihydroorotate. (S)-Dihydroorotate + H2O <=> N-Carbamoyl-L-aspartate (R01993, EC 3.5.2.3). Catalysed by dihydroorotase: HZI73_06295, HZI73_14385.
4) (S)-Dihydroorotate <=> Orotate. (S)-Dihydroorotate + NAD+ <=> Orotate + H+ + NADH (R01869, EC 1.3.1.14). Catalysed by dihydroorotate dehydrogenase electron transfer subunit: HZI73_06320; dihydroorotate dehydrogenase (NAD+) catalytic subunit: HZI73_06325.
5) Orotate + 5-Phospho-alpha-D-ribose 1-diphosphate <=> Orotidine 5'-phosphate. Orotidine 5'-phosphate + Diphosphate <=> Orotate + 5-Phospho-alpha-D-ribose 1-diphosphate (R01870, EC 2.4.2.10). Catalysed by orotate phosphoribosyltransferase: pyrE (HZI73_06330).
6) Orotidine 5'-phosphate => UMP. Orotidine 5'-phosphate <=> UMP + CO2 (R00965, EC 4.1.1.23). Catalysed by orotidine-5'-phosphate decarboxylase: pyrF (HZI73_06300).

[Pyrimidine ribonucleotide biosynthesis, UMP => UDP/UTP,CDP/CTP (module M00052, partly present)]
1) UMP <=> UDP. ATP + UMP <=> ADP + UDP (R00158, EC 2.7.4.22). Catalysed by uridylate kinase: HZI73_13600.
2) UDP <=> UTP. Reaction R00156. No gene is listed for this step.
3) UTP => CTP. ATP + UTP + Ammonia <=> ADP + Orthophosphate + CTP (R00571, EC 6.3.4.2). Catalysed by CTP synthase: HZI73_03530. Alternatively: ATP + UTP + L-Glutamine + H2O <=> ADP + Orthophosphate + CTP + L-Glutamate (R00573, EC 6.3.4.2). Catalysed by CTP synthase: HZI73_03530.
4) CTP <=> CDP. Reaction R00570. No gene is listed for this step.

[Pyrimidine deoxyribonucleotide biosynthesis, UDP => dTTP (module M00938, partly present)]
1) UDP => dUDP. Reaction R02018. No gene is listed for this step.
2) dUDP <=> dUTP. Reaction R02331. No gene is listed for this step.
3) dUTP => dUMP. dUTP + H2O <=> dUMP + Diphosphate (R02100, EC 3.6.1.23). Catalysed by dUTP diphosphatase: dut (HZI73_12165).
4) dUMP => dTMP. dUMP + 5,10-Methylenetetrahydrofolate <=> Dihydrofolate + dTMP (R02101, EC 2.1.1.45). Catalysed by thymidylate synthase: thyA (HZI73_21065).
5) dTMP => dTDP. ATP + dTMP <=> ADP + dTDP (R02094, EC 2.7.4.9). Catalysed by dTMP kinase: HZI73_01600.
6) dTDP <=> dTTP. Reaction R02093. No gene is listed for this step.

[Further reactions]
5,6-Dihydrouracil <=> 3-Ureidopropionate. 5,6-Dihydrouracil + H2O <=> 3-Ureidopropionate (R02269, EC 3.5.2.2). Catalysed by dihydropyrimidinase: HZI73_14795.
(R)-5,6-Dihydrothymine <=> (R)-3-Ureidoisobutyrate. (R)-5,6-Dihydrothymine + H2O <=> (R)-3-Ureidoisobutyrate (R03055, EC 3.5.2.2). Catalysed by dihydropyrimidinase: HZI73_14795.
Uracil => UMP. UMP + Diphosphate <=> Uracil + 5-Phospho-alpha-D-ribose 1-diphosphate (R00966, EC 2.4.2.9). Catalysed by uracil phosphoribosyltransferase: upp (HZI73_23440); pyrimidine operon attenuation protein / uracil phosphoribosyltransferase: pyrR (HZI73_14350).
UMP => Uridine. UMP + H2O <=> Uridine + Orthophosphate (R00963, EC 3.1.3.5). Catalysed by 5'/3'-nucleotidase: surE (HZI73_20145); 2',3'-cyclic-nucleotide 2'-phosphodiesterase / 3'-nucleotidase / 5'-nucleotidase: HZI73_17110; 5'-nucleotidase / UDP-sugar diphosphatase: HZI73_17820.
Uridine => UMP. ATP + Uridine <=> ADP + UMP (R00964, EC 2.7.1.48). Catalysed by uridine kinase: HZI73_11230, HZI73_18870, udk (HZI73_25690).
Uracil <=> Pseudouridine 5'-phosphate. Uracil + D-Ribose 5-phosphate <=> Pseudouridine 5'-phosphate + H2O (R01055, EC 4.2.1.70). Catalysed by pseudouridylate synthase: HZI73_23255.
Uridine => UMP. UTP + Uridine <=> UDP + UMP (R00967). Catalysed by uridine kinase: HZI73_11230, HZI73_18870, udk.
Uridine => UMP. GTP + Uridine <=> GDP + UMP (R00968, EC 2.7.1.48). Catalysed by uridine kinase: HZI73_11230, HZI73_18870, udk.
Uridine => UMP. ITP + Uridine <=> IDP + UMP (R00970). Catalysed by uridine kinase: HZI73_11230, HZI73_18870, udk.
Uridine => Uracil. Uridine + H2O <=> Uracil + D-Ribose (R01080, EC 3.2.2.3, 3.2.2.8). Catalysed by pyrimidine-specific ribonucleoside hydrolase: rihA (HZI73_23315).
Uridine <=> Uracil. Uridine + Orthophosphate <=> Uracil + alpha-D-Ribose 1-phosphate (R01876, EC 2.4.2.2, 2.4.2.3). Catalysed by pyrimidine-nucleoside phosphorylase: HZI73_12610; uridine phosphorylase: HZI73_23285.
Uridine => UMP. dGTP + Uridine <=> dGDP + UMP (R01880). Catalysed by uridine kinase: HZI73_11230, HZI73_18870, udk.
Uridine => UMP. dTTP + Uridine <=> dTDP + UMP (R02097). Catalysed by uridine kinase: HZI73_11230, HZI73_18870, udk.
Uridine => UMP. dCTP + Uridine <=> dCDP + UMP (R02327). Catalysed by uridine kinase: HZI73_11230, HZI73_18870, udk.
Uridine => UMP. dUTP + Uridine <=> dUDP + UMP (R02332). Catalysed by uridine kinase: HZI73_11230, HZI73_18870, udk.
dUMP => dUDP. ATP + dUMP <=> ADP + dUDP (R02098, EC 2.7.4.9). Catalysed by dTMP kinase: HZI73_01600.
dUMP => Deoxyuridine. dUMP + H2O <=> Deoxyuridine + Orthophosphate (R02102, EC 3.1.3.5). Catalysed by 5'/3'-nucleotidase: surE; 2',3'-cyclic-nucleotide 2'-phosphodiesterase / 3'-nucleotidase / 5'-nucleotidase: HZI73_17110; 5'-nucleotidase / UDP-sugar diphosphatase: HZI73_17820.
Deoxyuridine => dUMP. ATP + Deoxyuridine <=> ADP + dUMP (R02099, EC 2.7.1.21). Catalysed by thymidine kinase: HZI73_02170.
Deoxyuridine <=> Uracil. Deoxyuridine + Orthophosphate <=> Uracil + 2-Deoxy-D-ribose 1-phosphate (R02484, EC 2.4.2.2, 2.4.2.3). Catalysed by pyrimidine-nucleoside phosphorylase: HZI73_12610; uridine phosphorylase: HZI73_23285.
dTMP => Thymidine. dTMP + H2O <=> Thymidine + Orthophosphate (R01569, EC 3.1.3.5). Catalysed by 5'/3'-nucleotidase: surE; 2',3'-cyclic-nucleotide 2'-phosphodiesterase / 3'-nucleotidase / 5'-nucleotidase: HZI73_17110; 5'-nucleotidase / UDP-sugar diphosphatase: HZI73_17820.
Thymidine => dTMP. ATP + Thymidine <=> ADP + dTMP (R01567, EC 2.7.1.21). Catalysed by thymidine kinase: HZI73_02170.
Thymidine <=> Thymine + 2-Deoxy-D-ribose 1-phosphate. Thymidine + Orthophosphate <=> Thymine + 2-Deoxy-D-ribose 1-phosphate (R01570, EC 2.4.2.2). Catalysed by pyrimidine-nucleoside phosphorylase: HZI73_12610.
dTTP => dTMP. dTTP + H2O <=> dTMP + Diphosphate (R11323, EC 3.6.1.9, 3.6.1.-). Catalysed by nucleoside triphosphate diphosphatase: mazG (HZI73_00215); nucleoside triphosphate pyrophosphatase: maf (HZI73_13995).
UTP => UMP. UTP + H2O <=> UMP + Diphosphate (R00662, EC 3.6.1.9, 3.6.1.-). Catalysed by nucleoside triphosphate diphosphatase: mazG; nucleoside triphosphate pyrophosphatase: maf.
UTP => dUTP. UTP + Formate <=> dUTP + CO2 + H2O (R11635, EC 1.1.98.6). Catalysed by ribonucleoside-triphosphate reductase (formate): HZI73_21075.
CTP => CMP. CTP + H2O <=> CMP + Diphosphate (R00515, EC 3.6.1.9, 3.6.1.-). Catalysed by nucleoside triphosphate diphosphatase: mazG; nucleoside triphosphate pyrophosphatase: maf.
Cytosine <=> Cytidine. Cytidine + Orthophosphate <=> Cytosine + alpha-D-Ribose 1-phosphate (R02296, EC 2.4.2.2). Catalysed by pyrimidine-nucleoside phosphorylase: HZI73_12610.
Cytidine => CMP. ATP + Cytidine <=> ADP + CMP (R00513, EC 2.7.1.48). Catalysed by uridine kinase: HZI73_11230, HZI73_18870, udk.
CMP => Cytidine. CMP + H2O <=> Cytidine + Orthophosphate (R00511, EC 3.1.3.5). Catalysed by 5'/3'-nucleotidase: surE; 2',3'-cyclic-nucleotide 2'-phosphodiesterase / 3'-nucleotidase / 5'-nucleotidase: HZI73_17110; 5'-nucleotidase / UDP-sugar diphosphatase: HZI73_17820.
Cytidine => CMP. UTP + Cytidine <=> UDP + CMP (R00516). Catalysed by uridine kinase: HZI73_11230, HZI73_18870, udk.
CMP <=> CDP. ATP + CMP <=> ADP + CDP (R00512, EC 2.7.4.25). Catalysed by CMP/dCMP kinase: HZI73_12730.
dCMP => dUMP. dCMP + H2O <=> dUMP + Ammonia (R01663, EC 3.5.4.12). Catalysed by dCMP deaminase: HZI73_00680.
dCMP => Deoxycytidine. dCMP + H2O <=> Deoxycytidine + Orthophosphate (R01664, EC 3.1.3.5). Catalysed by 5'/3'-nucleotidase: surE; 2',3'-cyclic-nucleotide 2'-phosphodiesterase / 3'-nucleotidase / 5'-nucleotidase: HZI73_17110; 5'-nucleotidase / UDP-sugar diphosphatase: HZI73_17820.
dCMP <=> dCDP. ATP + dCMP <=> ADP + dCDP (R01665, EC 2.7.4.25). Catalysed by CMP/dCMP kinase: HZI73_12730.
Deoxycytidine => Deoxyuridine. Deoxycytidine + H2O <=> Deoxyuridine + Ammonia (R02485, EC 3.5.4.5). Catalysed by cytidine deaminase: HZI73_15095.
dCTP => dUTP. dCTP + H2O <=> dUTP + Ammonia (R02325, EC 3.5.4.13). Catalysed by dCTP deaminase: HZI73_06865.
Cytidine => CMP. GTP + Cytidine <=> GDP + CMP (R00517, EC 2.7.1.48). Catalysed by uridine kinase: HZI73_11230, HZI73_18870, udk.
Cytidine => CMP. dATP + Cytidine <=> dADP + CMP (R01548). Catalysed by uridine kinase: HZI73_11230, HZI73_18870, udk.
Cytidine => Uridine. Cytidine + H2O <=> Uridine + Ammonia (R01878, EC 3.5.4.5). Catalysed by cytidine deaminase: HZI73_15095.
Cytidine => CMP. dGTP + Cytidine <=> dGDP + CMP (R02091). Catalysed by uridine kinase: HZI73_11230, HZI73_18870, udk.
Cytidine => Cytosine. Cytidine + H2O <=> Cytosine + D-Ribose (R02137, EC 3.2.2.8). Catalysed by pyrimidine-specific ribonucleoside hydrolase: rihA.
Cytidine => CMP. dCTP + Cytidine <=> dCDP + CMP (R02371). Catalysed by uridine kinase: HZI73_11230, HZI73_18870, udk.
Cytidine => CMP. dUTP + Cytidine <=> dUDP + CMP (R02372). Catalysed by uridine kinase: HZI73_11230, HZI73_18870, udk.
CTP => dCTP. CTP + Formate <=> dCTP + CO2 + H2O (R11636, EC 1.1.98.6). Catalysed by ribonucleoside-triphosphate reductase (formate): HZI73_21075.
2',3'-Cyclic UMP => 3'-UMP. 2',3'-Cyclic UMP + H2O <=> 3'-UMP (R03538, EC 3.1.4.16). Catalysed by 2',3'-cyclic-nucleotide 2'-phosphodiesterase / 3'-nucleotidase / 5'-nucleotidase: HZI73_17110.
3'-UMP => Uridine. 3'-UMP + H2O <=> Uridine + Orthophosphate (R01877, EC 3.1.3.6). Catalysed by 5'/3'-nucleotidase: surE; 2',3'-cyclic-nucleotide 2'-phosphodiesterase / 3'-nucleotidase / 5'-nucleotidase: HZI73_17110.
2',3'-Cyclic CMP => 3'-CMP. 2',3'-Cyclic CMP + H2O <=> 3'-CMP (R03929, EC 3.1.4.16). Catalysed by 2',3'-cyclic-nucleotide 2'-phosphodiesterase / 3'-nucleotidase / 5'-nucleotidase: HZI73_17110.
3'-CMP => Cytidine. 3'-CMP + H2O <=> Cytidine + Orthophosphate (R02370, EC 3.1.3.6). Catalysed by 5'/3'-nucleotidase: surE; 2',3'-cyclic-nucleotide 2'-phosphodiesterase / 3'-nucleotidase / 5'-nucleotidase: HZI73_17110.

[Modules complete in this genome]
De novo pyrimidine biosynthesis, glutamine (+ PRPP) => UMP (M00051)
